Pathway: Nitrogen metabolism - Terrisporobacter petrolearius
KEGG pathway tpet00910
Organism: Terrisporobacter petrolearius (Prokaryotes > Bacteria > Clostridia > Terrisporobacter)
Projected from a reference pathway through KEGG orthologs, so not all of it need apply to this organism.
Class: Metabolism > Energy metabolism

The biological process of the nitrogen cycle is a complex interplay among different microorganisms catalyzing different reactions, where nitrogen is found in various oxidation states ranging from +5 in nitrate to -3 in ammonia. The core nitrogen cycle involves four reduction pathways and two oxidation pathways. Nitrogen fixation is the process of reducing atmospheric molecular nitrogen to ammonia, a biologically useful reduced form incorporated into amino acids and other vital compounds. The ability of fixing atmospheric nitrogen by the nitrogenase enzyme complex is present in restricted prokaryotes (diazotrophs). The other reduction pathways are assimilatory nitrate reduction and dissimilatory nitrate reduction both for conversion to ammonia, and denitrification. Denitrification is a respiration in which nitrate or nitrite is reduced as a terminal electron acceptor under low oxygen or anoxic conditions, producing gaseous nitrogen compounds (N2, NO and N2O) to the atmosphere. The two oxidation pathways are nitrification and anaerobic ammonium oxidation (anammox). Nitrification is the oxidation of ammonia (NH3) with oxygen into nitrite followed by the oxidation of nitrite into nitrate. The first step is performed by ammonia-oxidizing microorganisms (e.g., Nitrosomonas and Nitrosococcus) and the second step by nitrite-oxidizing microorganisms (e.g., Nitrobacter). Anammox is a biochemical process of oxidizing ammonium (NH4+) into dinitrogen gas (N2) using nitrite as an electron acceptor. It occurs in the anammoxosome, a membrane bound compartment inside the cytoplasm, of anammox bacteria (e.g., Planctomycetes).

Reactions
* L-Glutamate <=> Ammonia. L-Glutamate + NADP+ + H2O <=> 2-Oxoglutarate + Ammonia + NADPH + H+ (R00248, EC 1.4.1.13, 1.4.1.4). Catalysed by glutamate dehydrogenase (NADP+): gdh (TPHSE_38580); glutamate synthase (NADPH) small chain: gltD (TPHSE_34660).
* L-Glutamine => L-Glutamate. 2 L-Glutamate + NADP+ <=> L-Glutamine + 2-Oxoglutarate + NADPH + H+ (R00114, EC 1.4.1.13). Catalysed by glutamate synthase (NADPH) small chain: gltD.
* Hydroxylamine => Ammonia. Ammonia + NAD+ + H2O <=> Hydroxylamine + NADH + H+ (R00143, EC 1.7.99.1). Catalysed by hydroxylamine reductase: hcp_1 (TPHSE_03250), hcp_2 (TPHSE_04490), hcp_3 (TPHSE_17830).
